Organism: Alkalicoccus urumqiensis. Proteins placed by automatic annotation (unreviewed entries).

Member: beta-ketoacyl-[acyl-carrier-protein] synthase III (EC 2.3.1.180); branched-chain beta-ketoacyl-[acyl-carrier-protein] synthase (EC 2.3.1.300). Genes: fabH (C6I21_15920, A0A2P6MD57)
  malonyl-[ACP] + acetyl-CoA + H(+) = 3-oxobutanoyl-[ACP] + CO2 + CoA [RHEA:12080]
  2-methylpropanoyl-CoA + malonyl-[ACP] + H(+) = 4-methyl-3-oxopentanoyl-[ACP] + CO2 + CoA [RHEA:42268]
  butanoyl-CoA + malonyl-[ACP] + H(+) = 3-oxohexanoyl-[ACP] + CO2 + CoA [RHEA:42248]
  3-methylbutanoyl-CoA + malonyl-[ACP] + H(+) = 5-methyl-3-oxohexanoyl-[ACP] + CO2 + CoA [RHEA:42272]
  hexanoyl-CoA + malonyl-[ACP] + H(+) = 3-oxooctanoyl-[ACP] + CO2 + CoA [RHEA:42256]
  propanoyl-CoA + malonyl-[ACP] + H(+) = 3-oxopentanoyl-[ACP] + CO2 + CoA [RHEA:42244]
  (2S)-2-methylbutanoyl-CoA + malonyl-[ACP] + H(+) = (4S)-4-methyl-3-oxohexanoyl-[ACP] + CO2 + CoA [RHEA:42276]
  pentanoyl-CoA + malonyl-[ACP] + H(+) = 3-oxoheptanoyl-[ACP] + CO2 + CoA [RHEA:42252]
  heptanoyl-CoA + malonyl-[ACP] + H(+) = 3-oxononanoyl-[ACP] + CO2 + CoA [RHEA:42260]
Member: 3-oxoacyl-[acyl-carrier-protein] reductase (EC 1.1.1.100). Genes: C6I21_10690 (A0A2P6MG36)
  a (3R)-hydroxyacyl-[ACP] + NADP(+) = a 3-oxoacyl-[ACP] + NADPH + H(+) [RHEA:17397]
Member: beta-ketoacyl-[acyl-carrier-protein] synthase I (EC 2.3.1.41); beta-ketoacyl-[acyl-carrier-protein] synthase II (EC 2.3.1.179). Genes: fabF (C6I21_15915, A0A2P6MD64)
  a fatty acyl-[ACP] + malonyl-[ACP] + H(+) = a 3-oxoacyl-[ACP] + holo-[ACP] + CO2 [RHEA:22836]
  (9Z)-hexadecenoyl-[ACP] + malonyl-[ACP] + H(+) = 3-oxo-(11Z)-octadecenoyl-[ACP] + holo-[ACP] + CO2 [RHEA:55040]
Other members. Genes: acpP (C6I21_10685, A0A2P6MG71), C6I21_01900 (A0A2P6MK96)

Pathway: fatty acid biosynthesis (lipid metabolism) in Alkalicoccus urumqiensis.
